L-serine biosynthesis in Pseudoduganella violacea

Class: Amino-acid biosynthesis. Proteins placed by automatic annotation (unreviewed entries).

Sub-pathway: L-serine from 3-phospho-D-glycerate
Step 2 of 3: phosphoserine transaminase (EC 2.6.1.52). Genes: serC (FHS03_002578, A0A7W5FUC2)
  O-phospho-L-serine + 2-oxoglutarate = 3-phosphooxypyruvate + L-glutamate [RHEA:14329]
  4-(phosphooxy)-L-threonine + 2-oxoglutarate = (R)-3-hydroxy-2-oxo-4-phosphooxybutanoate + L-glutamate [RHEA:16573]
Step 3 of 3: phosphoserine phosphatase (EC 3.1.3.3). Genes: FHS03_003204 (A0A7W5BC76)
  O-phospho-L-serine + H2O = L-serine + phosphate [RHEA:21208]
  O-phospho-D-serine + H2O = D-serine + phosphate [RHEA:24873]
